# Glycerophospholipid metabolism - Acetobacter oryzifermentans
KEGG pathway asv00564
Organism: Acetobacter oryzifermentans (Prokaryotes > Bacteria > Alphaproteobacteria > Acetobacter)
Genes are placed on KEGG's reference pathway by orthology. The organism may not use every step.
Only part of this genome's gene assignments is listed here.
Class: Metabolism > Lipid metabolism

Phosphatidylcholine (PC) biosynthesis, PE => PC (module M00091, complete in this genome):
1. Phosphatidylethanolamine => Phosphatidyl-N-methylethanolamine. S-Adenosyl-L-methionine + Phosphatidylethanolamine <=> S-Adenosyl-L-homocysteine + Phosphatidyl-N-methylethanolamine (R02056, EC 2.1.1.17). Catalysed by phosphatidylethanolamine/phosphatidyl-N-methylethanolamine N-methyltransferase: WG31_08705.
2. Phosphatidyl-N-methylethanolamine => Phosphatidyl-N-dimethylethanolamine. S-Adenosyl-L-methionine + Phosphatidyl-N-methylethanolamine <=> S-Adenosyl-L-homocysteine + Phosphatidyl-N-dimethylethanolamine (R03424, EC 2.1.1.71). Catalysed by phosphatidylethanolamine/phosphatidyl-N-methylethanolamine N-methyltransferase: WG31_08705.
3. Phosphatidyl-N-dimethylethanolamine => Phosphatidylcholine. S-Adenosyl-L-methionine + Phosphatidyl-N-dimethylethanolamine <=> S-Adenosyl-L-homocysteine + Phosphatidylcholine (R01320, EC 2.1.1.71). Catalysed by phosphatidylethanolamine/phosphatidyl-N-methylethanolamine N-methyltransferase: WG31_08705.

Phosphatidylethanolamine (PE) biosynthesis, PA => PS => PE (module M00093, complete in this genome):
1. Phosphatidate => CDP-diacylglycerol. CTP + Phosphatidate <=> Diphosphate + CDP-diacylglycerol (R01799, EC 2.7.7.41). Catalysed by phosphatidate cytidylyltransferase: WG31_03775.
2. CDP-diacylglycerol => Phosphatidylserine. CDP-diacylglycerol + L-Serine <=> CMP + Phosphatidylserine (R01800, EC 2.7.8.8). Catalysed by CDP-diacylglycerol---serine O-phosphatidyltransferase: WG31_04395.
3. Phosphatidylserine => Phosphatidylethanolamine. Phosphatidylserine <=> Phosphatidylethanolamine + CO2 (R02055, EC 4.1.1.65). Catalysed by phosphatidylserine decarboxylase: WG31_04400.

Further reactions:
Phosphatidylcholine => Choline phosphate + 1,2-Diacyl-sn-glycerol. Phosphatidylcholine + H2O <=> 1,2-Diacyl-sn-glycerol + Choline phosphate (R01312, EC 3.1.4.3). Catalysed by phospholipase C: WG31_07965.
sn-Glycerol 3-phosphate <=> Glycerone phosphate. sn-Glycerol 3-phosphate + NAD+ <=> Glycerone phosphate + NADH + H+ (R00842, EC 1.1.1.94). Catalysed by glycerol-3-phosphate dehydrogenase (NAD(P)+): WG31_02675.
1-Acyl-sn-glycerol 3-phosphate => Phosphatidate. Phosphatidate + CoA <=> 1-Acyl-sn-glycerol 3-phosphate + Acyl-CoA (R02241, EC 2.3.1.51). Catalysed by 1-acyl-sn-glycerol-3-phosphate acyltransferase: WG31_04345.
sn-Glycerol 3-phosphate <=> Glycerone phosphate. sn-Glycerol 3-phosphate + NADP+ <=> Glycerone phosphate + NADPH + H+ (R00844, EC 1.1.1.94). Catalysed by glycerol-3-phosphate dehydrogenase (NAD(P)+): WG31_02675.
sn-Glycerol 3-phosphate <=> Glycerone phosphate. sn-Glycerol 3-phosphate + FAD <=> Glycerone phosphate + FADH2 (R00848, EC 1.1.5.3). Catalysed by glycerol-3-phosphate dehydrogenase: WG31_06800.
sn-Glycerol 3-phosphate => 1-Acyl-sn-glycerol 3-phosphate. Acyl phosphate + sn-Glycerol 3-phosphate <=> 1-Acyl-sn-glycerol 3-phosphate + Orthophosphate (R12241, EC 2.3.1.275). Catalysed by acyl phosphate:glycerol-3-phosphate acyltransferase: WG31_04280.
Phosphatidylethanolamine => Ethanolamine phosphate + 1,2-Diacyl-sn-glycerol. Phosphatidylethanolamine + H2O <=> 1,2-Diacyl-sn-glycerol + Ethanolamine phosphate (R02052, EC 3.1.4.3). Catalysed by phospholipase C: WG31_07965.
Ethanolamine <=> Acetaldehyde. Ethanolamine <=> Acetaldehyde + Ammonia (R00749, EC 4.3.1.7). Catalysed by ethanolamine ammonia-lyase large subunit: WG31_00670; ethanolamine ammonia-lyase small subunit: WG31_00675.
CDP-diacylglycerol => Phosphatidylglycerophosphate. CDP-diacylglycerol + sn-Glycerol 3-phosphate <=> CMP + Phosphatidylglycerophosphate (R01801, EC 2.7.8.5). Catalysed by CDP-diacylglycerol---glycerol-3-phosphate 3-phosphatidyltransferase: WG31_05955.
Phosphatidylglycerophosphate => Phosphatidylglycerol. Phosphatidylglycerophosphate + H2O <=> Phosphatidylglycerol + Orthophosphate (R02029, EC 3.1.3.27). Catalysed by phosphatidylglycerophosphatase A: WG31_06565.
Phosphatidylglycerol => 1,2-Diacyl-sn-glycerol + 1,2-Diacyl-sn-glycerol. Phosphatidylglycerol + H2O <=> 1,2-Diacyl-sn-glycerol + sn-Glycerol 3-phosphate (R02027, EC 3.1.4.3). Catalysed by phospholipase C: WG31_07965.

Modules complete in this genome:
Phosphatidylcholine (PC) biosynthesis, PE => PC (M00091)
Phosphatidylethanolamine (PE) biosynthesis, PA => PS => PE (M00093)
